Organism: Beta vulgaris subsp. vulgaris
Source: MapMan bin assignment (MapMan store resource 534)

Oxidoreductase (1):
bv6_130550_saor

Membrane-tethering (2):
bv1_003350_wzzj, bv9_217930_tufz

Regulatory protein (LIR1) (1):
bv6_151890_rxow

MapMan bin: Photosynthesis > photophosphorylation > linear electron flow > ferredoxin-NADP reductase (FNR) activity
Identifier: 1.1.5.2
Parent bin: Photosynthesis > photophosphorylation > linear electron flow
Child terms with annotated genes: Photosynthesis > photophosphorylation > linear electron flow > ferredoxin-NADP reductase (FNR) activity > ferredoxin-NADP oxidoreductase (1); Photosynthesis > photophosphorylation > linear electron flow > ferredoxin-NADP reductase (FNR) activity > FNR membrane-tethering (2); Photosynthesis > photophosphorylation > linear electron flow > ferredoxin-NADP reductase (FNR) activity > regulatory protein (LIR1) of FNR activity (1)
